Glycine, serine and threonine metabolism in Arcobacter thermotolerans D2610
Subsystem of 1032071.3 (emmamglass/PATHGENN), a genome-scale metabolic model of Arcobacter thermotolerans D2610. It holds 19 reactions and 21 genes.
The model file names no subsystems; reactions are grouped by the subsystem or pathway that their identifiers have in BiGG, VMH, KEGG or MetaCyc, so a group may be only a fragment of its pathway.
Identifiers like acre:ACRYA_0216 are KEGG genes, often of other species, which seem to stand in for this genome's matching genes.

1. ATP:L-homoserine O-phosphotransferase, EC 2.7.1.39
   L-Homoserine + ATP → ADP + H+ + O-Phospho-L-homoserine  (cytosol)
   Genes: acre:ACRYA_0216

2. O-Phospho-L-homoserine phospho-lyase (adding water), EC 4.2.3.1, 4.2.99.2
   O-Phospho-L-homoserine + H2O → L-Threonine + Phosphate  (cytosol)
   Genes: ask:EI285_01430 or chyo:CHH_0674

3. L-serine dehydratase, EC 4.3.1.19
   L-Threonine → NH3 + 2-Oxobutyrate  (cytosol)
   Genes: cha:CHAB381_1373 or acre:ACRYA_0247

4. L-O-Phosphoserine phosphohydrolase, EC 3.1.3.3
   phosphoserine + H2O → Phosphate + L-Serine  (cytosol)
   Genes: acre:ACRYA_1841

5. Cdp-Diacylglycerol:L-Serine 3-Phosphatidyltransferase, EC 2.7.8.8
   CDP-diacylglycerol + L-Serine ⇌ CMP + H+ + ps_BS  (cytosol)
   Genes: acre:ACRYA_0987

6. L-Serine Ammonia-Lyase, EC 4.2.1.13, 4.3.1.17, 4.3.1.19
   L-Serine → NH3 + Pyruvate  (cytosol)
   Genes: cha:CHAB381_1373 or acre:ACRYA_0247

7. Serine--Pyruvate Aminotransferase, EC 2.6.1.51
   Pyruvate + L-Serine ⇌ L-Alanine + Hydroxypyruvate  (cytosol)
   Genes: fil:BN1229_v1_2115

8. Serine--Glyoxylate Aminotransferase, EC 2.6.1.45
   Glyoxalate + L-Serine ⇌ Hydroxypyruvate + Glycine  (cytosol)
   Genes: fil:BN1229_v1_2115

9. 5,10-Methylenetetrahydrofolate:glycine hydroxymethyltransferase, EC 2.1.2.1
   L-Serine + Tetrahydrofolate ⇌ H2O + Glycine + 5-10-Methylenetetrahydrofolate  (cytosol)
   Genes: ask:EI285_06940 or acre:ACRYA_1171

10. Glycine Transaminase, EC 2.6.1.4, 2.6.1.44
   L-Glutamate + Glyoxalate ⇌ 2-Oxoglutarate + Glycine  (cytosol)
   Genes: fil:BN1229_v1_2115

11. D-Glycerate Dehydrogenase, EC 1.1.1.26, 1.1.1.29, 1.1.1.81
   NAD + Glycerate ⇌ NADH + H+ + Hydroxypyruvate  (cytosol)
   Genes: acre:ACRYA_1838

12. Tryptophan Synthase, EC 4.2.1.20
   L-Serine + Indoleglycerol phosphate ⇌ H2O + L-Tryptophan + Glyceraldehyde3-phosphate  (cytosol)
   Genes: ask:EI285_06235 or acre:ACRYA_2008 or acre:ACRYA_1160

13. Homoserine Dehydrogenase, EC 1.1.1.3
   NAD + L-Homoserine ⇌ L-Aspartate4-semialdehyde + NADH + H+  (cytosol)
   Genes: acre:ACRYA_1962

14. Homoserine Dehydrogenase, EC 1.1.1.3
   NADP + L-Homoserine ⇌ NADPH + H+ + L-Aspartate4-semialdehyde  (cytosol)
   Genes: acre:ACRYA_1962

15. Aspartate-Semialdehyde Dehydrogenase, EC 1.2.1.11
   4-Phospho-L-aspartate + NADPH + H+ ⇌ NADP + Phosphate + L-Aspartate4-semialdehyde  (cytosol)
   Genes: kci:CKCE_0405 or ask:EI285_06655

16. R09800, EC 3.5.4.44
   Ectoine + H2O ⇌ (2S)-2-acetamido-4-aminobutanoate  (cytosol)
   Genes: bkw:BkAM31D_11445

17. Phosphoglycerate Dehydrogenase, EC 1.1.1.95
   3-Phosphoglycerate + NAD ⇌ 3-Phosphonooxypyruvate + NADH + H+  (cytosol)
   Genes: ask:EI285_01325

18. dihydrolipoylprotein:NAD+ oxidoreductase, EC 1.8.1.4
   Dihydrolipolprotein + NAD ⇌ Lipoylprotein + NADH + H+  (cytosol)
   Genes: ask:EI285_03440

19. Aspartate Kinase, EC 2.7.2.4
   ATP + L-Aspartate ⇌ ADP + 4-Phospho-L-aspartate  (cytosol)
   Genes: acre:ACRYA_1007

Genes: ask:EI285_01430, chyo:CHH_0674, acre:ACRYA_0216, acre:ACRYA_1841, acre:ACRYA_1962, acre:ACRYA_0987, bkw:BkAM31D_11445, ask:EI285_01325, ask:EI285_03440, cha:CHAB381_1373, acre:ACRYA_0247, ask:EI285_06940, acre:ACRYA_1171, kci:CKCE_0405, ask:EI285_06655, ask:EI285_06235, acre:ACRYA_2008, acre:ACRYA_1160, acre:ACRYA_1007, fil:BN1229_v1_2115, acre:ACRYA_1838